Degradation of flavonoids - Shewanella pealeana
KEGG pathway spl00946
Organism: Shewanella pealeana (Prokaryotes > Bacteria > other Gammaproteobacteria > Shewanella)
Genes are placed on KEGG's reference pathway by orthology. The organism may not use every step.
Class: Metabolism > Biosynthesis of other secondary metabolites

Reactions
- Daidzin => Daidzein. Daidzin + H2O <=> Daidzein + beta-D-Glucose (R13051, EC 3.2.1.21). Catalysed by beta-glucosidase: Spea_1439.
- Genistin => Genistein. Genistin + H2O <=> Genistein + beta-D-Glucose (R13052, EC 3.2.1.21). Catalysed by beta-glucosidase: Spea_1439.
- Isoquercitrin => Quercetin. Isoquercitrin + H2O <=> Quercetin + beta-D-Glucose (R13065, EC 3.2.1.21). Catalysed by beta-glucosidase: Spea_1439.
- Naringenin 7-O-beta-D-glucoside => Naringenin. Naringenin 7-O-beta-D-glucoside + H2O <=> Naringenin + beta-D-Glucose (R13081, EC 3.2.1.21). Catalysed by beta-glucosidase: Spea_1439.
